Organism: Ictalurus punctatus. Proteins placed by automatic annotation (unreviewed entries).

Member: fructose-bisphosphatase (EC 3.1.3.11). Genes: F16P1 (E3TEW2), FBP1 (W5UDV4), fbp2 (A0A2D0PMP1)
  beta-D-fructose 1,6-bisphosphate + H2O = beta-D-fructose 6-phosphate + phosphate [RHEA:11064]
Member: glucose-6-phosphatase (EC 3.1.3.9). Genes: G6PC (W5UF08)
  D-glucose 6-phosphate + H2O = D-glucose + phosphate [RHEA:16689]
Member: triose-phosphate isomerase (EC 5.3.1.1); methylglyoxal synthase (EC 4.2.3.3). Genes: TPISB (E3TDT9), TPIS (E3TEQ7)
  D-glyceraldehyde 3-phosphate = dihydroxyacetone phosphate [RHEA:18585]
  dihydroxyacetone phosphate = methylglyoxal + phosphate [RHEA:17937]
Member: pyruvate carboxylase (EC 6.4.1.1). Genes: PC (W5U6C2), pcxb (A0A2D0RA05)
  hydrogencarbonate + pyruvate + ATP = oxaloacetate + ADP + phosphate + H(+) [RHEA:20844]
Other members. Genes: G6PC3 (E3TDP6), g6pc (W5U973), Pck1 (W5UJT6), g6pc3 (A0A2D0PFH1), tpi1b (A0A2D0PFI9), fbp1a (A0A2D0PGL4), LOC108255972 (A0A2D0PPF0), pck2 (A0A2D0QSP8), g6pc1a.1 (A0A2D0SB38), g6pc1a.2 (A0A2D0SBT3)

Pathway: gluconeogenesis (carbohydrate biosynthesis) in Ictalurus punctatus.
